One subsystem of EMBL GEMs Gramella forsetii KT0803, a genome-scale metabolic model of Gramella forsetii KT0803: 3 reactions and 6 genes.
The model file names no subsystems; reactions are grouped by the subsystem or pathway that their identifiers have in BiGG, VMH, KEGG or MetaCyc, so a group may be only a fragment of its pathway.

1. Inositol 2-dehydrogenase, EC 1.1.1.18
   Myo-Inositol + NAD+ => H+ + NADH + 2-Inosose  (cytosol)
   Genes: WP_011709902.1

2. 3-oxoacid CoA-transferase (Succinyl-CoA: acetoacetate), EC 2.8.3.5
   Acetoacetate + Succinyl-CoA => Acetoacetyl-CoA + Succinate  (cytosol)
   Genes: WP_011711082.1 or WP_011711084.1 or (WP_011711082.1 and WP_011711084.1)

3. Fumarate reductase / succinate dehydrogenase (irreversible) (periplasmic, membrane potential dissipating)
   Menaquinone 8 [cytosol] + Succinate [cytosol] + 2 H+ [periplasm] => Fumarate [cytosol] + 2 H+ [cytosol] + Menaquinol 8 [cytosol]
   Genes: WP_011710993.1 and WP_011710994.1 and WP_011710995.1

Genes: WP_011710993.1, WP_011710994.1, WP_011710995.1, WP_011709902.1, WP_011711082.1, WP_011711084.1

Subsystem: Central Metabolism